Organism: Struthidea cinerea. Proteins placed by automatic annotation (unreviewed entries).

Member: gluconokinase (EC 2.7.1.12). Genes: Idnk (STRCIN_R11998, A0A7K8F4I0)
  D-gluconate + ATP = 6-phospho-D-gluconate + ADP + H(+) [RHEA:19433]

Pathway: D-gluconate degradation (carbohydrate acid metabolism) in Struthidea cinerea.
